A KEGG organism pathway
Organism: Gimesia maris (Prokaryotes > Bacteria > Planctomycetota > Gimesia)
Genes are placed on KEGG's reference pathway by orthology. The organism may not use every step.

## Reactions
- L-Aspartate => 4-Phospho-L-aspartate. ATP + L-Aspartate <=> ADP + 4-Phospho-L-aspartate (R00480, EC 2.7.2.4). Catalysed by aspartate kinase: yclM (GmarT_17610), lysC (GmarT_24560).
- Sulfate => Adenylyl sulfate. ATP + Sulfate <=> Diphosphate + Adenylyl sulfate (R00529, EC 2.7.7.4). Catalysed by sulfate adenylyltransferase: sat (GmarT_35370).
- Pyruvate + L-Aspartate 4-semialdehyde => (2S,4S)-4-Hydroxy-2,3,4,5-tetrahydrodipicolinate. L-Aspartate 4-semialdehyde + Pyruvate <=> (2S,4S)-4-Hydroxy-2,3,4,5-tetrahydrodipicolinate + H2O (R10147, EC 4.3.3.7). Catalysed by 4-hydroxy-tetrahydrodipicolinate synthase: GmarT_11550, dapA_1 (GmarT_12120), dapA_2 (GmarT_15440), dapA_3 (GmarT_30090).
- (2S,4S)-4-Hydroxy-2,3,4,5-tetrahydrodipicolinate => 2,3,4,5-Tetrahydrodipicolinate. 2,3,4,5-Tetrahydrodipicolinate + NAD+ + H2O <=> (2S,4S)-4-Hydroxy-2,3,4,5-tetrahydrodipicolinate + NADH + H+ (R04198, EC 1.17.1.8). Catalysed by 4-hydroxy-tetrahydrodipicolinate reductase: dapB (GmarT_04950).
- (2S,4S)-4-Hydroxy-2,3,4,5-tetrahydrodipicolinate => 2,3,4,5-Tetrahydrodipicolinate. 2,3,4,5-Tetrahydrodipicolinate + NADP+ + H2O <=> (2S,4S)-4-Hydroxy-2,3,4,5-tetrahydrodipicolinate + NADPH + H+ (R04199, EC 1.17.1.8). Catalysed by 4-hydroxy-tetrahydrodipicolinate reductase: dapB.

## Other genes on the map
- asd2 (GmarT_22690): Aspartate-semialdehyde dehydrogenase 2 [K00133; EC 1.2.1.11]

Name of this pathway: Monobactam biosynthesis - Gimesia maris
KEGG pathway gmr00261
Class: Metabolism > Biosynthesis of other secondary metabolites

Monobactams are beta-lactam antibiotics containing a monocyclic beta-lactam nucleus, which is structurally different from penicillin and cephalosporin core structures with another fused ring. This diagram shows biosynthesis of nocardicin A, a naturally occurring monobactam, via the pentapeptide formed by condensation of L-4-hydroxyphenylglycine (L-pHPG), L-arginine and L-serine. Other naturally occurring monobactams are also shown but the biosynthetic pathway is not yet fully characterized. Sulfazecin and other 3-aminomonobactamic acid derivatives are derived from serine or threonine, and tabtoxinine-beta-lactam is a phytotoxin. Aztreonam, a synthetic monobactam originally isolated as SQ 26,180 from Chromobacterium violaceum, is the first clinically used monobactam.
